A KEGG organism pathway
Organism: Phalacrocorax aristotelis (European shag) (Eukaryotes > Animals > Birds > other Neoaves)
The steps and any description are KEGG's general ones. This genome's genes are matched to them by orthology.
Only part of this genome's gene assignments is listed here.

## Reaction sequence 1
1. L-Glutamate => 4-Aminobutanoate. L-Glutamate <=> 4-Aminobutanoate + CO2 (R00261, EC 4.1.1.15). Catalysed by glutamate decarboxylase: GAD2 (142052469), GAD1 (142057436).
2. 4-Aminobutanoate <=> Succinate semialdehyde. 4-Aminobutanoate + 2-Oxoglutarate <=> Succinate semialdehyde + L-Glutamate (R01648, EC 2.6.1.19). Catalysed by 4-aminobutyrate aminotransferase / (S)-3-amino-2-methylpropionate transaminase: ABAT (142062651).
3. Succinate semialdehyde => Succinate. Succinate semialdehyde + NAD+ + H2O <=> Succinate + NADH + H+ (R00713, EC 1.2.1.24). Catalysed by succinate-semialdehyde dehydrogenase: ALDH5A1 (142052962).

## Reaction sequence 2 (genes listed for only part of it)
1. Acetyl-CoA <=> Acetoacetyl-CoA. 2 Acetyl-CoA <=> CoA + Acetoacetyl-CoA (R00238, EC 2.3.1.9). Catalysed by acetyl-CoA C-acetyltransferase: ACAT1 (142052461), ACAT2 (142054869).
2. Acetoacetyl-CoA + Acetyl-CoA => (S)-3-Hydroxy-3-methylglutaryl-CoA. (S)-3-Hydroxy-3-methylglutaryl-CoA + CoA <=> Acetyl-CoA + H2O + Acetoacetyl-CoA (R01978, EC 2.3.3.10). Catalysed by hydroxymethylglutaryl-CoA synthase: 142049455, HMGCS1 (142050673), HMGCS2 (142058976).
3. (S)-3-Hydroxy-3-methylglutaryl-CoA => Acetoacetate + Acetyl-CoA. (S)-3-Hydroxy-3-methylglutaryl-CoA <=> Acetyl-CoA + Acetoacetate (R01360, EC 4.1.3.4). Catalysed by hydroxymethylglutaryl-CoA lyase: HMGCLL1 (142054438), HMGCL (142066862).
4. Acetoacetate <=> (R)-3-Hydroxybutanoate. (R)-3-Hydroxybutanoate + NAD+ <=> Acetoacetate + NADH + H+ (R01361, EC 1.1.1.30). Catalysed by 3-hydroxybutyrate dehydrogenase: BDH1 (142059802), 142059803.
5. From the product of step 3: Acetoacetate => Acetone. Reaction R01366.

## Further reactions
Acetoacetate <=> Acetoacetyl-CoA. Succinyl-CoA + Acetoacetate <=> Succinate + Acetoacetyl-CoA (R00410, EC 2.8.3.5). Catalysed by 3-oxoacid CoA-transferase: OXCT1 (142050592).
Acetoacetate => Acetoacetyl-CoA. ATP + Acetoacetate + CoA <=> AMP + Diphosphate + Acetoacetyl-CoA (R01357, EC 6.2.1.16). Catalysed by acetoacetyl-CoA synthetase: AACS (142064713).
Butanoyl-CoA => Crotonoyl-CoA. Butanoyl-CoA + FAD <=> FADH2 + Crotonoyl-CoA (R01175, EC 1.3.8.1). Catalysed by butyryl-CoA dehydrogenase: ACADS (142064926).
Crotonoyl-CoA <=> (S)-3-Hydroxybutanoyl-CoA. (S)-3-Hydroxybutanoyl-CoA <=> Crotonoyl-CoA + H2O (R03026, EC 4.2.1.17). Catalysed by enoyl-CoA hydratase: ECHS1 (142064572); enoyl-CoA hydratase / 3-hydroxyacyl-CoA dehydrogenase / 3,2-trans-enoyl-CoA isomerase: EHHADH (142060003); enoyl-CoA hydratase / long-chain 3-hydroxyacyl-CoA dehydrogenase: HADHA (142054178).
(S)-3-Hydroxybutanoyl-CoA <=> Acetoacetyl-CoA. (S)-3-Hydroxybutanoyl-CoA + NAD+ <=> Acetoacetyl-CoA + NADH + H+ (R01975, EC 1.1.1.35). Catalysed by 3-hydroxyacyl-CoA dehydrogenase: HADH (142056230); enoyl-CoA hydratase / 3-hydroxyacyl-CoA dehydrogenase / 3,2-trans-enoyl-CoA isomerase: EHHADH.
2-Oxoglutarate => 2-Hydroxyglutarate. 2-Hydroxyglutarate + FAD <=> 2-Oxoglutarate + FADH2 (R03534, EC 1.1.99.2). Catalysed by 2-hydroxyglutarate dehydrogenase: L2HGDH (142062217).

Name of this pathway: Butanoate metabolism - Phalacrocorax aristotelis (European shag)
KEGG pathway parx00650
Class: Metabolism > Carbohydrate metabolism

## Modules complete in this genome
GABA (gamma-Aminobutyrate) shunt (M00027)
